Wybutosine-tRNA(Phe) biosynthesis in Ciona savignyi

Class: tRNA modification. Proteins placed by automatic annotation (unreviewed entries).

Member: tRNA 4-demethylwyosine synthase (AdoMet-dependent) (EC 4.1.3.44). Genes: ENSCSAVG00000005712.1 (H2YWM3)
  N(1)-methylguanosine(37) in tRNA(Phe) + pyruvate + S-adenosyl-L-methionine = 4-demethylwyosine(37) in tRNA(Phe) + 5'-deoxyadenosine + L-methionine + CO2 + H2O [RHEA:36347]
Member: tRNA(Phe) {7-[3-amino-3-(methoxycarbonyl)propyl]wyosine(37)-N}-methoxycarbonyltransferase (EC 2.3.1.231); tRNA(Phe) [7-(3-amino-3-carboxypropyl)wyosine(37)-O]-methyltransferase (EC 2.1.1.290). Genes: ENSCSAVG00000008501.1 (H2ZAB1)
  7-[(3S)-(3-amino-3-methoxycarbonyl)propyl]wyosine(37) in tRNA(Phe) + S-adenosyl-L-methionine + CO2 = wybutosine(37) in tRNA(Phe) + S-adenosyl-L-homocysteine + 2 H(+) [RHEA:37119]
  7-[(3S)-3-amino-3-carboxypropyl]wyosine(37) in tRNA(Phe) + S-adenosyl-L-methionine = 7-[(3S)-(3-amino-3-methoxycarbonyl)propyl]wyosine(37) in tRNA(Phe) + S-adenosyl-L-homocysteine [RHEA:36903]
